# Cationic antimicrobial peptide (CAMP) resistance - Companilactobacillus ginsenosidimutans
KEGG pathway lgn01503
Organism: Companilactobacillus ginsenosidimutans (Prokaryotes > Bacteria > Bacilli > Companilactobacillus)
The steps and any description are KEGG's general ones. This genome's genes are matched to them by orthology.
Class: Human Diseases > Drug resistance: antimicrobial

## Interactions and regulation (reference wiring, genes placed by orthology)
* ABM34_06165 [dltD] binds ABM34_06175 [dltB].
* ABM34_06170 [dltC] binds D-Alanine.

## Genes
* ABM34_02990: N-acetylmuramoyl-L-alanine amidase [K01448; EC 3.5.1.28]
* ABM34_10525: serine protease [K04771; EC 3.4.21.107]
* ABM34_06180: alanine-phosphoribitol ligase [K03367; EC 6.1.1.13]
* ABM34_06175: alanine transporter [K03739]
* ABM34_06170: cytochrome C552 [K14188; EC 6.1.1.13]
* ABM34_06165: hypothetical protein [K03740]
